EMBL GEMs Phormidium tenue NIES 30: Methionine Metabolism
Organism: Phormidium tenue NIES 30
10 reactions and 9 genes.
The model file names no subsystems; reactions are grouped by the subsystem or pathway that their identifiers have in BiGG, VMH, KEGG or MetaCyc, so a group may be only a fragment of its pathway.

- S-Adenosyl-L-homocysteine + H2O <-> Adenosine + L-Homocysteine in the cytosol. Adenosylhomocysteinase (EC 3.3.1.1), encoded by WP_073608019.1.
- 5-Methyltetrahydrofolate + L-Homocysteine -> H+ + L-Methionine + 5,6,7,8-Tetrahydrofolate in the cytosol. Methionine synthase (EC 2.1.1.13), encoded by WP_073606535.1 or WP_073610007.1.
- ATP + H2O + L-Methionine -> S-Adenosyl-L-methionine + Phosphate + Diphosphate in the cytosol. Methionine adenosyltransferase (EC 2.5.1.6), encoded by WP_073606827.1.
- Hydrogen peroxide + L-Methionine -> H2O + L-Methionine Sulfoxide in the cytosol. Methionine oxidation (spontaneous), spontaneous (no gene).
- L-Methionine Sulfoxide + Reduced thioredoxin -> H2O + L-Methionine + Oxidized thioredoxin in the cytosol. L-methionine-S-oxide reductase (EC 1.8.4.14), encoded by WP_073609466.1 or (WP_073607339.1 and WP_073609564.1).
- Hydrogen peroxide + L-Methionine -> H2O + L-methionine-R-sulfoxide in the cytosol. Methionine oxidation 2 (spontaneous), spontaneous (no gene).
- L-methionine-R-sulfoxide + Reduced thioredoxin -> H2O + L-Methionine + Oxidized thioredoxin in the cytosol. L-methionine-R-sulfoxide reductase (EC 1.8.4.14), encoded by WP_073608822.1 or (WP_073608822.1 and WP_073609564.1).
- 5-Methyltetrahydrofolate + L-Homocysteine -> L-Methionine + 5,6,7,8-Tetrahydrofolate in the cytosol. METS (EC 2.1.1.13), encoded by WP_073606535.1.
- Acetyl-CoA + L-Homoserine <-> CoA + O Acetyl L homoserine in the cytosol. Homoserine O trans acetylase (EC 2.3.1.31), encoded by WP_073606536.1.
- Hydrogen sulfide + O Acetyl L homoserine -> Acetate + H+ + L-Homocysteine in the cytosol. O acetylhomoserine  thiol  lyase (EC 2.5.1.49), no gene assigned.